D-ribose degradation in Halobellus ruber

Class: Carbohydrate metabolism. Proteins placed by automatic annotation (unreviewed entries).

Sub-pathway: D-ribose 5-phosphate from beta-D-ribopyranose
Step 2 of 2: ribokinase (EC 2.7.1.15). Genes: rbsK (H5V44_07150, A0A7J9SGH7)
  D-ribose + ATP = D-ribose 5-phosphate + ADP + H(+) [RHEA:13697]
